Organism: Prasinoderma coloniale
Source: MapMan bin assignment (PLAZA 5.0)

Genes assigned to this bin (1):
- PRCOL_00003126

MapMan bin: RNA processing > pre-mRNA splicing > spliceosome-associated non-snRNP factor activities > splicing regulatory kinase (PRP4K)
Identifier: 16.2.6.8
Parent bin: RNA processing > pre-mRNA splicing > spliceosome-associated non-snRNP factor activities
